Organism: Halobacterium bonnevillei. Proteins placed by automatic annotation (unreviewed entries).

Sub-pathway: coproporphyrinogen-III from 5-aminolevulinate
Step 1 of 4: porphobilinogen synthase (EC 4.2.1.24). Genes: hemB (GRX66_04210, A0A6B0SJ92)
  2 5-aminolevulinate = porphobilinogen + 2 H2O + H(+) [RHEA:24064]

Pathway: protoporphyrin-IX biosynthesis (porphyrin-containing compound metabolism) in Halobacterium bonnevillei.
